Hexose metabolism in Frigidibacter mobilis

Class: Carbohydrate metabolism. Proteins placed by automatic annotation (unreviewed entries).

Member: aldose 1-epimerase (EC 5.1.3.3). Genes: AKL17_0231 (A0A165SFE0)
  alpha-D-glucose = beta-D-glucose [RHEA:10264]
